Marinobacter sp. MMG032

Carbohydrate-active enzymes of this genome, by CAZy family (locus or protein name [GenBank protein]).
Taxonomy ID: 3158548
Lineage: cellular organisms; Bacteria; Pseudomonadati; Pseudomonadota; Gammaproteobacteria; Pseudomonadales; Marinobacteraceae; Marinobacter; unclassified Marinobacter
Glycoside Hydrolases (GH) in 22 proteins; GlycosylTransferases (GT) in 41 proteins; Carbohydrate Esterases (CE) in 1 proteins; Carbohydrate-Binding Modules (CBM) in 9 proteins

GH13
  ABNF92_04075 [XBQ20341.1]
  ABNF92_18520 [XBQ19411.1]
  ABNF92_18490 [XBQ19406.1]
GH13+CBM20
  ABNF92_10845 [XBQ17952.1]
GH23
  ABNF92_15900 [XBQ18920.1]
  ABNF92_11200 (MltF) [XBQ18019.1]
  ABNF92_03250 (MltF) [XBQ20189.1]
GH23+CBM50+CBM50+CBM50
  ABNF92_00485 [XBQ19671.1]
GH57
  ABNF92_00935 [XBQ19758.1]
GH73
  ABNF92_02020 (FlgJ) [XBQ19959.1]
GH77
  ABNF92_00940 (MalQ) [XBQ19759.1]
GH84
  ABNF92_12915 [XBQ18352.1]
GH103
  ABNF92_12330 [XBQ18238.1]
GH154
  ABNF92_00015 [XBQ19586.1]
GH186
  ABNF92_19270 [XBQ21535.1]
GHnc
  ABNF92_16165 [XBQ21511.1]
  ABNF92_17095 [XBQ19145.1]
  ABNF92_19655 [XBQ21625.1]
  ABNF92_18245 (MltG) [XBQ19365.1]
  ABNF92_06250 [XBQ20751.1]
GT2
  ABNF92_17160 [XBQ19156.1]
  ABNF92_19375 [XBQ19572.1]
  ABNF92_17170 [XBQ19158.1]
  ABNF92_19420 (fragment) [XBQ19581.1]
  ABNF92_07040 [XBQ20899.1]
  ABNF92_03395 [XBQ20217.1]
  ABNF92_10615 (MdoH) [XBQ17908.1]
  ABNF92_09615 [XBQ21372.1]
GT2+GTnc
  ABNF92_17280 (fragment) [XBQ19180.1]
GT4
  ABNF92_07035 [XBQ20898.1]
  ABNF92_19360 [XBQ19569.1]
  ABNF92_00030 [XBQ19589.1]
  ABNF92_19240 [XBQ19546.1]
  ABNF92_17205 [XBQ19165.1]
  ABNF92_19410 [XBQ19579.1]
  ABNF92_14790 [XBQ18708.1]
  ABNF92_07070 [XBQ20905.1]
  ABNF92_07030 [XBQ20897.1]
  ABNF92_00860 (SenB) [XBQ19743.1]
  ABNF92_05880 [XBQ21444.1]
  ABNF92_19380 [XBQ19573.1]
  ABNF92_19400 [XBQ19577.1]
  ABNF92_12165 [XBQ18207.1]
GT5
  ABNF92_00920 (GlgA) [XBQ19755.1]
GT9
  ABNF92_07080 [XBQ20907.1]
GT19
  ABNF92_03925 (LpxB) [XBQ20311.1]
GT28
  ABNF92_06455 (MurG) [XBQ20792.1]
GT30
  ABNF92_07015 (WaaA) [XBQ20894.1]
GT35
  ABNF92_00915 (GlgP) [XBQ19754.1]
  ABNF92_00950 (GlgP) [XBQ19761.1]
GT51
  ABNF92_07630 (MrcB) [XBQ21002.1]
  ABNF92_15175 (MtgA) [XBQ18782.1]
  ABNF92_06910 [XBQ20873.1]
GT81
  ABNF92_04080 [XBQ20342.1]
GT119
  ABNF92_06460 (FtsW) [XBQ20793.1]
  ABNF92_06255 (RodA) [XBQ20752.1]
GT121+GT2
  ABNF92_07055 [XBQ20902.1]
GTnc
  ABNF92_19405 [XBQ19578.1]
  ABNF92_17350 (PseG) [XBQ19193.1]
CE11
  ABNF92_06425 (LpxC) [XBQ20786.1]
CBM41+CBM48+GH13
  ABNF92_18410 (PulA) [XBQ19391.1]
CBM48+GH13
  ABNF92_00925 (GlgB) [XBQ19756.1]
CBM50
  ABNF92_10665 [XBQ17918.1]
  ABNF92_16685 [XBQ19070.1]
  ABNF92_05055 [XBQ20526.1]
  ABNF92_03010 [XBQ20146.1]